Pathway: Pentose phosphate pathway - Mycolicibacterium fortuitum
KEGG pathway mft00030
Organism: Mycolicibacterium fortuitum (Prokaryotes > Bacteria > Actinomycetota > Mycolicibacterium)
The steps and any description are KEGG's general ones. This genome's genes are matched to them by orthology.
Class: Metabolism > Carbohydrate metabolism

## Pentose phosphate pathway, oxidative phase, glucose-6P => ribulose-5P (module M00006, complete in this genome)
1) beta-D-Glucose 6-phosphate => D-Glucono-1,5-lactone 6-phosphate. beta-D-Glucose 6-phosphate + NADP+ <=> D-Glucono-1,5-lactone 6-phosphate + NADPH + H+ (R02736, EC 1.1.1.363, 1.1.1.49). Catalysed by glucose-6-phosphate 1-dehydrogenase: XA26_29230. Alternatively: beta-D-Glucose 6-phosphate + NAD+ <=> D-Glucono-1,5-lactone 6-phosphate + NADH + H+ (R10907, EC 1.1.1.363). Catalysed by glucose-6-phosphate 1-dehydrogenase: XA26_29230.
2) D-Glucono-1,5-lactone 6-phosphate => 6-Phospho-D-gluconate. D-Glucono-1,5-lactone 6-phosphate + H2O <=> 6-Phospho-D-gluconate (R02035, EC 3.1.1.31). Catalysed by 6-phosphogluconolactonase: XA26_29210.
3) 6-Phospho-D-gluconate => D-Ribulose 5-phosphate. 6-Phospho-D-gluconate + NADP+ <=> D-Ribulose 5-phosphate + CO2 + NADPH + H+ (R01528, EC 1.1.1.44). Catalysed by 6-phosphogluconate dehydrogenase: XA26_00030, XA26_33840. Alternatively: 6-Phospho-D-gluconate + NAD+ <=> D-Ribulose 5-phosphate + CO2 + NADH + H+ (R10221, EC 1.1.1.343). Catalysed by 6-phosphogluconate dehydrogenase: XA26_00030, XA26_33840.

## Pentose phosphate pathway, non-oxidative phase, fructose-6P => ribose-5P (module M00007, complete in this genome)
1) D-Fructose 6-phosphate + D-Glyceraldehyde 3-phosphate <=> D-Erythrose 4-phosphate + D-Xylulose 5-phosphate (R01067, EC 2.2.1.1). Catalysed by transketolase: XA26_29250.
2) D-Erythrose 4-phosphate + D-Fructose 6-phosphate <=> Sedoheptulose 7-phosphate + D-Glyceraldehyde 3-phosphate. Sedoheptulose 7-phosphate + D-Glyceraldehyde 3-phosphate <=> D-Erythrose 4-phosphate + D-Fructose 6-phosphate (R08575, EC 2.2.1.2). Catalysed by transaldolase: XA26_29240.
3) Sedoheptulose 7-phosphate + D-Glyceraldehyde 3-phosphate <=> D-Ribose 5-phosphate + D-Xylulose 5-phosphate (R01641, EC 2.2.1.1). Catalysed by transketolase: XA26_29250.
4) D-Xylulose 5-phosphate <=> D-Ribulose 5-phosphate. D-Ribulose 5-phosphate <=> D-Xylulose 5-phosphate (R01529, EC 5.1.3.1). Catalysed by ribulose-phosphate 3-epimerase: XA26_28910.
5) D-Ribulose 5-phosphate <=> D-Ribose 5-phosphate. Reaction R01056. No gene is listed for this step.

## Pentose phosphate pathway (Pentose phosphate cycle) (module M00004, partly present)
1) beta-D-Glucose 6-phosphate => D-Glucono-1,5-lactone 6-phosphate. Reaction R02736 (XA26_29230), as in step 1 of module M00006. Alternatively: Reaction R10907 (XA26_29230), as in step 1 of module M00006.
2) D-Glucono-1,5-lactone 6-phosphate => 6-Phospho-D-gluconate. Reaction R02035 (XA26_29210), as in step 2 of module M00006.
3) 6-Phospho-D-gluconate => D-Ribulose 5-phosphate. Reaction R01528 (XA26_00030, XA26_33840), as in step 3 of module M00006. Alternatively: Reaction R10221 (XA26_00030, XA26_33840), as in step 3 of module M00006.
4) D-Ribulose 5-phosphate <=> D-Xylulose 5-phosphate. Reaction R01529 (XA26_28910), as in step 4 of module M00007.
5) From the product of step 3: D-Ribulose 5-phosphate <=> D-Ribose 5-phosphate. Reaction R01056. No gene is listed for this step.
6) D-Ribose 5-phosphate + D-Xylulose 5-phosphate <=> Sedoheptulose 7-phosphate + D-Glyceraldehyde 3-phosphate. Reaction R01641 (XA26_29250), as in step 3 of module M00007.
7) Sedoheptulose 7-phosphate + D-Glyceraldehyde 3-phosphate <=> D-Erythrose 4-phosphate + D-Fructose 6-phosphate. Reaction R08575 (XA26_29240), as in step 2 of module M00007.
8) D-Erythrose 4-phosphate + D-Xylulose 5-phosphate <=> D-Fructose 6-phosphate + D-Glyceraldehyde 3-phosphate. Reaction R01067 (XA26_29250), as in step 1 of module M00007.
9) D-Fructose 6-phosphate <=> alpha-D-Glucose 6-phosphate. alpha-D-Glucose 6-phosphate <=> D-Fructose 6-phosphate (R13199, EC 5.3.1.9). Catalysed by glucose-6-phosphate isomerase: XA26_49770.
10) alpha-D-Glucose 6-phosphate <=> beta-D-Glucose 6-phosphate (R02739, EC 5.3.1.9). Catalysed by glucose-6-phosphate isomerase: XA26_49770.

## Formaldehyde assimilation, ribulose monophosphate pathway (module M00345, partly present)
1) D-Ribulose 5-phosphate + Formaldehyde <=> D-arabino-Hex-3-ulose 6-phosphate. Reaction R05338. No gene is listed for this step.
2) D-arabino-Hex-3-ulose 6-phosphate <=> D-Fructose 6-phosphate. Reaction R05339. No gene is listed for this step.
3) D-Fructose 6-phosphate => D-Fructose 1,6-bisphosphate. ATP + D-Fructose 6-phosphate <=> ADP + D-Fructose 1,6-bisphosphate (R00756, EC 2.7.1.11). Catalysed by ATP-dependent phosphofructokinase / diphosphate-dependent phosphofructokinase: XA26_23390.
4) D-Fructose 1,6-bisphosphate <=> D-Glyceraldehyde 3-phosphate. D-Fructose 1,6-bisphosphate <=> Glycerone phosphate + D-Glyceraldehyde 3-phosphate (R01068, EC 4.1.2.13). Catalysed by fructose-bisphosphate aldolase, class I: XA26_32860; fructose-bisphosphate aldolase, class II: XA26_07090.

## Further reactions
  D-Ribose 5-phosphate <=> 5-Phospho-alpha-D-ribose 1-diphosphate. ATP + D-Ribose 5-phosphate <=> AMP + 5-Phospho-alpha-D-ribose 1-diphosphate (R01049, EC 2.7.6.1). Catalysed by ribose-phosphate pyrophosphokinase: XA26_48450.
  D-Xylulose 5-phosphate => D-Glyceraldehyde 3-phosphate. D-Xylulose 5-phosphate + Orthophosphate <=> Acetyl phosphate + D-Glyceraldehyde 3-phosphate + H2O (R01621, EC 4.1.2.9). Catalysed by xylulose-5-phosphate/fructose-6-phosphate phosphoketolase: XA26_33620.
  D-Fructose 6-phosphate <=> D-Fructose 1,6-bisphosphate. Diphosphate + D-Fructose 6-phosphate <=> Orthophosphate + D-Fructose 1,6-bisphosphate (R00764, EC 2.7.1.90). Catalysed by ATP-dependent phosphofructokinase / diphosphate-dependent phosphofructokinase: XA26_23390.
  D-Fructose 1,6-bisphosphate => D-Fructose 6-phosphate. D-Fructose 1,6-bisphosphate + H2O <=> D-Fructose 6-phosphate + Orthophosphate (R00762, EC 3.1.3.11). Catalysed by fructose-1,6-bisphosphatase II: XA26_46740; fructose-bisphosphatase: XA26_19320.
  alpha-D-Glucose 6-phosphate <=> beta-D-Fructose 6-phosphate (R02740, EC 5.3.1.9). Catalysed by glucose-6-phosphate isomerase: XA26_49770.
  D-Gluconic acid => 6-Phospho-D-gluconate. ATP + D-Gluconic acid <=> ADP + 6-Phospho-D-gluconate (R01737, EC 2.7.1.12). Catalysed by gluconokinase: XA26_31140.
  D-Ribose <=> D-Ribose 5-phosphate. ATP + D-Ribose <=> ADP + D-Ribose 5-phosphate (R01051, EC 2.7.1.15). Catalysed by ribokinase: XA26_39880.
  alpha-D-Ribose 1-phosphate <=> D-Ribose 5-phosphate (R01057, EC 5.4.2.2). Catalysed by phosphoglucomutase: XA26_21280.
  2-Deoxy-D-ribose 5-phosphate <=> D-Glyceraldehyde 3-phosphate. 2-Deoxy-D-ribose 5-phosphate <=> D-Glyceraldehyde 3-phosphate + Acetaldehyde (R01066, EC 4.1.2.4). Catalysed by deoxyribose-phosphate aldolase: XA26_52300.
  Deoxyribose <=> 2-Deoxy-D-ribose 5-phosphate. 2-Deoxy-D-ribose 5-phosphate + ADP <=> Deoxyribose + ATP (R02750, EC 2.7.1.15). Catalysed by ribokinase: XA26_39880.

## Other genes on the map
  XA26_40350: Ribose 5-phosphate isomerase

## Modules complete in this genome
  PRPP biosynthesis, ribose-5P => PRPP (M00005)
  Pentose phosphate pathway, oxidative phase, glucose-6P => ribulose-5P (M00006)
  Pentose phosphate pathway, non-oxidative phase, fructose-6P => ribose-5P (M00007)
